Fatty acid beta-oxidation in Streptomyces paromomycinus

Class: Lipid metabolism. Proteins placed by automatic annotation (unreviewed entries).

Member: 3-hydroxyacyl-CoA dehydrogenase (EC 1.1.1.35). Genes: GKJPGBOP_01104 (A0A401VWK4), GKJPGBOP_01842 (A0A401VYM6)
  a (3S)-3-hydroxyacyl-CoA + NAD(+) = a 3-oxoacyl-CoA + NADH + H(+) [RHEA:22432]
